Central Metabolism in Chamaesiphon minutus PCC 6605
Subsystem of EMBL GEMs Chamaesiphon minutus PCC 6605, a genome-scale metabolic model of Chamaesiphon minutus PCC 6605. It holds 4 reactions and 7 genes.
The model file names no subsystems; reactions are grouped by the subsystem or pathway that their identifiers have in BiGG, VMH, KEGG or MetaCyc, so a group may be only a fragment of its pathway.

1. Fumarate reductase / succinate dehydrogenase (irreversible) (periplasmic, membrane potential dissipating) (FRD2rpp)
   Menaquinone 8 [cytosol] + Succinate [cytosol] + 2 H+ [periplasm] -> Fumarate [cytosol] + 2 H+ [cytosol] + Menaquinol 8 [cytosol]
   Genes: WP_015161680.1 and WP_015161681.1 and WP_015161682.1

2. Gamma-hydroxybutyrate dehydrogenase (NADPH) (GHBDHy), EC 1.1.1.-, 1.1.1.
   H+ + NADPH + Succinic semialdehyde <-> Gamma-hydroxybutyrate + NADP+  (cytosol)
   Genes: WP_015328919.1

3. Inositol 2-dehydrogenase (INS2D), EC 1.1.1.18
   Myo-Inositol + NAD+ -> H+ + NADH + 2-Inosose  (cytosol)
   Genes: WP_015157551.1

4. Ribulose-bisphosphate carboxylase (RBPC), EC 4.1.1.39
   CO2 + H2O + D-Ribulose 1,5-bisphosphate -> 2 3-Phospho-D-glycerate + 2 H+  (cytosol)
   Genes: WP_015158114.1 and WP_015158116.1

Genes: WP_015161680.1, WP_015161681.1, WP_015161682.1, WP_015328919.1, WP_015157551.1, WP_015158114.1, WP_015158116.1